Organism: Rattus norvegicus (translated from human by orthology)

Regulation collected from pathway and interaction resources:
1. Sorbs1 acts on [this gene product] [Adhesome, BioGRID, HINT, HPRD, KEGG, SPIKE, Wang; PMID 10085297, 10592173, 12765336, 17082770, 19116150, 24878663]
2. Src (Proto-oncogene tyrosine-protein kinase Src) inhibits [this gene product] [Adhesome, HPRD, PhosphoPoint, PhosphoSite, REACH, RLIMS-P, SIGNOR, Sparser, iPTMnet, phosphoELM; PMID 15229287, 25115937, 28592633, 28684609, 30653966]
3. Abl1 activates [this gene product] [REACH, RLIMS-P, SIGNOR, Sparser; PMID 24751539, 28553939, 28820336]
4. Prkca activates [this gene product] [Adhesome, HPRD, HPRD-phos, NetworKIN, PhosphoNetworks, PhosphoPoint, PhosphoSite, SIGNOR, SPIKE, Wang, iPTMnet, phosphoELM; PMID 11741957, 17570479]
5. Ptk2 acts on [this gene product] [Adhesome, HPRD, MPPI, PhosphoPoint, REACH, Wang; PMID 10545505, 19138410]
6. Capn1 inhibits [this gene product] [Adhesome, Wang; PMID 15236355]
7. Ptprg inhibits [this gene product] [SIGNOR; PMID 25624455]
8. Signalling regulators without a cited paper, each activates [this gene product]: A6JIQ4, Myh11, Pip5k1a, Pip5k1b, Prkcd, Prkce, Prkcq, Prkd1 [Wang]
9. Signalling regulators without a cited paper, each inhibits [this gene product]: Capn2 [Wang]
10. A0A0G2JSI8 regulates transcription of [this gene product] [HTRIdb; PMID 20610535]
11. Foxp3 regulates transcription of [this gene product] [HTRIdb; PMID 20554955]
12. Binding partners, no direction known: A0A8I5ZY85 [Adhesome, HPRD, SPIKE; PMID 16189514, 21516116, 16713569]; A0A8I6G664 [HINT, InnateDB, SPIKE; PMID 15163412, 16189514]; A6J583 [HPRD, SPIKE; PMID 10224093, 16189514]; Acta1 [HPRD, Wang; PMID 7816144]; Actb [Adhesome, KEGG, Wang; PMID 10592173, 6789327, 6802502]; Actg1 [HINT, SPIKE, Wang; PMID 15163412, 26496610, 16189514]; Actn1 [Adhesome, Cui2007, HPRD, Wang; PMID 10592173, 15988023]; Actn4 [HINT, KEGG, Wang; PMID 15988023]; Arpc2 [Adhesome, Wang; PMID 12473693]; Bcar1 [Adhesome, HuRI, Wang; PMID 11577104]; Cdh1 [HINT, HPRD, InnateDB; PMID 9405455, 9535896, 17664339]; Ctnna1 [BioGRID, DIP, HINT, HPRD, KEGG, SPIKE, Wang; PMID 9700171, 23292143, 22493458, 26496610, 35271311, 16189514]; Ctnnb1 [HINT, InnateDB, SPIKE; PMID 36950384, 9405455]; Eif4e [HINT, InnateDB, SPIKE; PMID 15163412, 16189514]; Fn1 [Lit-BM-17, Wang; PMID 19738201]; Inpp5j [Cui2007, Wang]; Itgb1 [Adhesome, Wang; PMID 2116421]; Lpxn [Adhesome, HuRI; PMID 21516116]; Pikfyve [KEGG, Wang]; Pip5k1c [KEGG, Wang]; Pkd1 [Adhesome, HPRD, Wang; PMID 11113628]; Psme1 [HPRD, SPIKE; PMID 16169070]; Sele [HPRD, InnateDB; PMID 8609175]; Sorbs2 [Adhesome, HPRD; PMID 10521485, 20886612]; Sorbs3 [Adhesome, HuRI, Wang; PMID 16831423, 9885244]; Tgfb1i1 [Adhesome, Wang; PMID 9858471]; Tln1 [Adhesome, BioGRID, CA1, Cui2007, HINT, HPRD, KEGG, Wang; PMID 10497223, 10592173, 2512301, 6425696, 26923917, 15070891, 15163412, 18056416, 22334306, 26496610, 35271311, 15988023]; Vasp [Adhesome, ELM, HPRD, SPIKE, Wang; PMID 10882740, 8836115, 8980130, 10338211, 11911879, 9312002, 16189514]

Target: Vcl
Identifier: A0A0G2K8V2